# Mycobacterium phage PHappiness

Carbohydrate-active enzymes of this genome, by CAZy family (locus or protein name [GenBank protein]).
Taxonomy ID: 2301568
Lineage: Viruses; Duplodnaviria; Heunggongvirae; Uroviricota; Caudoviricetes; Caudoviricetes incertae sedis; Gracegardnervirinae; Cheoctovirus; unclassified Cheoctovirus
GlycosylTransferases (GT) in 2 proteins

GTnc (2): SEA_PHAPPINESS_103 [AXQ61838.1]; SEA_PHAPPINESS_101 [AXQ61836.1]